Gut microbiome atlas model msp_1251: genome-scale metabolic model of unclassified Oscillibacter (metagenomic species pangenome msp_1251)
An automatically built model of a metagenomic species pangenome from the Human Gut Microbiome Atlas. It has no gene rules.

The model has 1455 reactions, 1454 metabolites and 0 genes. Metabolites by compartment: cytosol 1316, boundary 137, extracellularC 1.
The model file names no subsystems; reactions are grouped by the subsystem or pathway that their identifiers have in BiGG, VMH, KEGG or MetaCyc, so a group may be only a fragment of its pathway.

Subsystems (reactions, genes):
- Reactions with no subsystem: 430, 0
- Transport: 148, 0
- Exchange and demand reactions: 128, 0
- Purine metabolism: 64, 0
- Pyrimidine metabolism: 50, 0
- Fatty acid biosynthesis: 36, 0
- Cysteine and methionine metabolism: 31, 0
- Glycine, serine and threonine metabolism: 21, 0
- Arginine and proline metabolism: 21, 0
- Glycolysis / Gluconeogenesis: 18, 0
- Aminoacyl-tRNA biosynthesis: 18, 0
- Galactose metabolism: 17, 0
- Alanine, aspartate and glutamate metabolism: 16, 0
- Nicotinate and nicotinamide metabolism: 15, 0
- Lysine biosynthesis: 14, 0
- Glyoxylate and dicarboxylate metabolism: 14, 0
- Glycerophospholipid metabolism: 14, 0
- Terpenoid backbone biosynthesis: 14, 0
- Phenylalanine, tyrosine and tryptophan biosynthesis: 13, 0
- Amino sugar and nucleotide sugar metabolism: 12, 0
- Porphyrin and chlorophyll metabolism: 12, 0
- Glycerolipid metabolism: 12, 0
- Pentose phosphate pathway: 12, 0
- Drug metabolism - other enzymes: 12, 0
- Starch and sucrose metabolism: 11, 0
- Pyruvate metabolism: 11, 0
- Fatty Acid Degradation: 11, 0
- Thiamine metabolism: 11, 0
- Pantothenate and CoA biosynthesis: 10, 0
- Ubiquinone and other terpenoid-quinone biosynthesis: 10, 0
- One carbon pool by folate: 10, 0
- Butanoate metabolism: 9, 0
- Methane metabolism: 8, 0
- Citrate cycle (TCA cycle): 8, 0
- Histidine metabolism: 8, 0
- Primary bile acid biosynthesis: 8, 0
- Peptidoglycan biosynthesis: 8, 0
- Vitamin B6 metabolism: 7, 0
- Propanoate metabolism: 7, 0
- Tryptophan metabolism: 6, 0
- Ascorbate and aldarate metabolism: 6, 0
- Selenocompound metabolism: 6, 0
- Phenylalanine metabolism: 5, 0
- Fructose and mannose metabolism: 5, 0
- Valine, leucine and isoleucine degradation: 5, 0
- Inositol phosphate metabolism: 5, 0
- Sphingolipid metabolism: 5, 0
- Valine, leucine and isoleucine biosynthesis: 5, 0
- Chloroalkane and chloroalkene degradation: 5, 0
- Benzoate degradation: 4, 0
- Riboflavin metabolism: 4, 0
- Pentose and glucuronate interconversions: 4, 0
- Steroid hormone biosynthesis: 4, 0
- D-Glutamine and D-glutamate metabolism: 3, 0
- Glutathione metabolism: 3, 0
- Synthesis and degradation of ketone bodies: 3, 0
- Cyanoamino acid metabolism: 3, 0
- Phosphonate and phosphinate metabolism: 3, 0
- beta-Alanine metabolism: 3, 0
- Folate biosynthesis: 3, 0
- Tyrosine metabolism: 3, 0
- Streptomycin biosynthesis: 3, 0
- Lysine degradation: 3, 0
- Aminobenzoate degradation: 3, 0
- Lipopolysaccharide biosynthesis: 3, 0
- Styrene degradation: 3, 0
- alpha-Linolenic acid metabolism: 3, 0
- Nitrogen metabolism: 2, 0
- Taurine and hypotaurine metabolism: 2, 0
- D-Alanine metabolism: 2, 0
- Carbon fixation in photosynthetic organisms: 2, 0
- Biotin metabolism: 2, 0
- Fatty acid elongation: 2, 0
- L-idonate degradation: 2, 0
- Steroid biosynthesis: 2, 0
- Atrazine degradation: 2, 0
- Butirosin and neomycin biosynthesis: 2, 0
- Naphthalene degradation: 2, 0
- adenosylcobalamin biosynthesis II (aerobic): 2, 0
- Lipoic acid metabolism: 2, 0
- Retinol metabolism: 2, 0
- (aminomethyl)phosphonate degradation: 1, 0
- pyruvate fermentation to acetate and lactate I: 1, 0
- superoxide radicals degradation: 1, 0
- Sulfur metabolism: 1, 0
- S-methyl-5-thio-alpha-D-ribose 1-phosphate degradation II: 1, 0
- glycerol degradation V: 1, 0
- 4-hydroxyphenylacetate degradation: 1, 0
- sedoheptulose bisphosphate bypass: 1, 0
- L-lysine biosynthesis I: 1, 0
- C5-Branched dibasic acid metabolism: 1, 0
- glycocholate metabolism (bacteria): 1, 0
- superpathway of seleno-compound metabolism: 1, 0
- D-Arginine and D-ornithine metabolism: 1, 0
- lactose degradation II: 1, 0
- Phenylpropanoid biosynthesis: 1, 0
- Chlorocyclohexane and chlorobenzene degradation: 1, 0
- poly(ribitol phosphate) wall teichoic acid biosynthesis I (B. subtilis): 1, 0
- acetyl-CoA fermentation to butanoate II: 1, 0
- Limonene and pinene degradation: 1, 0
- Biosynthesis of ansamycins: 1, 0
- Biosynthesis of vancomycin group antibiotics: 1, 0
- glycine betaine biosynthesis IV (from glycine): 1, 0
- long-chain fatty acid activation: 1, 0
- S-adenosyl-L-methionine cycle I: 1, 0
- Ether lipid metabolism: 1, 0
- Glycosphingolipid biosynthesis - ganglio series: 1, 0
- Penicillin and cephalosporin biosynthesis: 1, 0
- UREA CYCLE: 1, 0
- vancomycin resistance I: 1, 0
- Biosynthesis of unsaturated fatty acids: 1, 0
- enterobacterial common antigen biosynthesis: 1, 0
- superpathway of cytosolic glycolysis (plants), pyruvate dehydrogenase and TCA cycle: 1, 0
- superpathway of fatty acid biosynthesis II (plant): 1, 0
- spermine and spermidine degradation I: 1, 0
- superpathway of phospholipid biosynthesis I (bacteria): 1, 0
- ATP biosynthesis: 1, 0
- L-leucine degradation I: 1, 0

Biomass reaction Biomass_Bacteria: 54.613 H2O + 59.98 ATP + 0.001787 NAD + 4.5e-05 NADH + 0.000335 NADPH + 0.000112 NADP + 0.000168 CoA + 0.01128 NH3 + 0.000223 FAD + 0.000223 Pyridoxal phosphate + 0.000223 S-Adenosyl-L-methionine + 0.000279 Acetyl-CoA + 0.2557 L-Glutamate + 0.000223 Heme + 0.003008 Mn2+ + 0.5953 Glycine + 0.003008 Zn2+ + 0.4991 L-Alanine + 0.2091 GTP + 0.3334 L-Lysine + 0.2342 L-Aspartate + 0.000223 GSH + 0.00376 Sulfate + 0.2874 L-Arginine + 0.1298 CTP + 0.2557 L-Glutamine + 0.2097 L-Serine + 0.000223 TPP + 0.003008 Cu2+ + 0.1493 L-Methionine + 0.1401 UTP + 0.004512 Ca2+ + 0.05523 L-Tryptophan + 0.18 L-Phenylalanine + 0.134 L-Tyrosine + 3.1e-05 Malonyl-CoA + 9.8e-05 Succinyl-CoA + 0.08899 L-Cysteine + 0.000223 Tetrahydrofolate + 0.004512 Cl- + 0.4378 L-Leucine + 0.02481 dATP + 0.03327 Putrescine + 0.0921 L-Histidine + 0.000223 5-10-Methylenetetrahydrofolate + 0.2148 L-Proline + 0.2342 L-Asparagine + 0.003008 Co2+ + 0.4119 L-Valine + 0.2465 L-Threonine + 0.000223 10-Formyltetrahydrofolate + 0.000223 Chorismate + 0.000223 Riboflavin + 0.02561 dGTP + 0.007519 Mg + 0.006744 Spermidine + 0.2823 L-Isoleucine + 0.000223 5-Methyltetrahydrofolate + 0.02561 dCTP + 0.02481 TTP + 0.000223 Siroheme + 5.5e-05 Bactoprenyl diphosphate + 0.006767 Fe2+ + 0.006767 fe3 + 0.001345 two linked disacharide tripeptide murein units (uncrosslinked, middle of chain) + 0.000605 two disacharide linked murein units, tripeptide crosslinked tetrapeptide (A2pm->D-ala) (middle of chain) + 0.005381 two linked disacharide tetrapeptide murein units (uncrosslinked, middle of chain) + 0.005448 two disacharide linked murein units, tetrapeptide corsslinked tetrapeptide (A2pm->D-ala) (middle of chain) + 0.000673 three disacharide linked murein units (tetrapeptide crosslinked tetrapeptide (A2pm->D-ala) & tetrapeptide corsslinked tetrapeptide (A2pm->D-ala)) (middle of chain) => 59.81 ADP + 58.8062 Phosphate + 0.7498 PPi + 59.81 H+ + Biomass